Oxidative Phosphorylation in Gordonia sihwensis NBRC 108236
Subsystem of EMBL GEMs Gordonia sihwensis NBRC 108236, a genome-scale metabolic model of Gordonia sihwensis NBRC 108236. It holds 16 reactions and 26 genes.
The model file names no subsystems; reactions are grouped by the subsystem or pathway that their identifiers have in BiGG, VMH, KEGG or MetaCyc, so a group may be only a fragment of its pathway.

1. Cytochrome oxidase bd (ubiquinol-8: 2 protons)
   2 H+ [cytosol] + 0.5 O2 [cytosol] + Ubiquinol-8 [cytosol] → H2O [cytosol] + Ubiquinone-8 [cytosol] + 2 H+ [extracellular space]
   Genes: WP_006895721.1 and WP_006895722.1 and WP_006895723.1 and WP_006895724.1

2. L-Lactate dehydrogenase (ubiquinone), EC 1.1.2.3
   L-Lactate + Ubiquinone-8 → Pyruvate + Ubiquinol-8  (cytosol)
   Genes: WP_006896848.1

3. Pyruvate oxidase
   H2O + Pyruvate + Ubiquinone-8 → Acetate + CO2 + Ubiquinol-8  (cytosol)
   Genes: WP_006897412.1

4. L-Lactate dehydrogenase (menaquinone), EC 1.1.2.3
   L-Lactate + Menaquinone 8 → Menaquinol 8 + Pyruvate  (cytosol)
   Genes: WP_006896848.1

5. NADH dehydrogenase (menaquinone-8 & 0 protons)
   H+ + Menaquinone 8 + NADH → Menaquinol 8 + NAD+  (cytosol)
   Genes: WP_006895064.1

6. NADH dehydrogenase (ubiquinone-8 )
   H+ + NADH + Ubiquinone-8 → NAD+ + Ubiquinol-8  (cytosol)
   Genes: WP_006895064.1

7. NADH dehydrogenase (demethylmenaquinone-8 & 0 protons)
   2-Demethylmenaquinone 8 + H+ + NADH → 2-Demethylmenaquinol 8 + NAD+  (cytosol)
   Genes: WP_006895064.1

8. NADPH Quinone Reductase (Ubiquinone-8)
   H+ + NADPH + Ubiquinone-8 → NADP+ + Ubiquinol-8  (cytosol)
   Genes: WP_006894855.1 or WP_006896723.1

9. NAD transhydrogenase, EC 1.6.1.3
   NAD+ + NADPH → NADH + NADP+  (cytosol)
   Genes: WP_006896880.1 and WP_006896881.1

10. Nitrite Reductase (NADH), EC 1.7.1.4
   5 H+ + 3 NADH + Nitrite → 2 H2O + 3 NAD+ + Ammonium  (cytosol)
   Genes: WP_006896600.1 and WP_006896601.1 and WP_006897633.1

11. QRr
   H+ + NADPH + Ubiquinone → NADP+ + Ubiquinol  (cytosol)
   Genes: WP_006897090.1

12. NAD(P) transhydrogenase, EC 1.6.1.1
   NADH [cytosol] + NADP+ [cytosol] + 2 H+ [extracellular space] → 2 H+ [cytosol] + NAD+ [cytosol] + NADPH [cytosol]
   Genes: WP_006896880.1 and WP_006896881.1

13. NAD(P) transhydrogenase (periplasm), EC 1.6.1.1
   NADH [cytosol] + NADP+ [cytosol] + 2 H+ [periplasm] → 2 H+ [cytosol] + NAD+ [cytosol] + NADPH [cytosol]
   Genes: WP_006896880.1 and WP_006896881.1

14. Thioredoxin reductase (NADPH), EC 1.8.1.9
   H+ + NADPH + Oxidized thioredoxin → NADP+ + Reduced thioredoxin  (cytosol)
   Genes: WP_006894870.1 or WP_006894871.1 or WP_006895541.1 or WP_006896756.1

15. CYO1a
   2 H+ [cytosol] + 2 Ferricytochrome c [cytosol] + Ubiquinol [cytosol] → 2 H+ [extracellular space] + 2 Ferrocytochrome c C42H53FeN8O6S2 [cytosol] + Ubiquinone [cytosol]
   Genes: WP_006895286.1 and WP_006895287.1 and WP_006895288.1

16. CYO1b
   0.5 O2 + 2 Ferrocytochrome c C42H53FeN8O6S2 → H2O + 2 Ferricytochrome c  (cytosol)
   Genes: WP_006894852.1 and WP_006895283.1 and WP_006895875.1 and WP_039866941.1